Sec pathway in Aliarcobacter butzleri RM4018

Genome GCF_000014025.1 (Campylobacterota); 7 of 9 orthologous groups present.

- SecA, Preprotein translocase subunit SecA (COG0653): ABU_RS06535 (WP_012012978.1, 872 aa)
- SecE, Preprotein translocase subunit SecE (COG0690): ABU_RS09440 (WP_004511260.1, 60 aa)
- SecG, Protein translocase subunit SecG (COG1314): ABU_RS11355 (WP_004509968.1, 115 aa)
- SecY, Preprotein translocase subunit SecY (COG0201): ABU_RS03860 (WP_012012515.1, 420 aa)
- Srp, Signal recognition particle GTPase Srp/Ffh (COG0541): ABU_RS09855 (WP_012147873.1, 450 aa)
- FtsY, Signal recognition particle GTPase FtsY (COG0552): ABU_RS04450 (WP_004509071.1, 309 aa)
- YidC, Membrane protein insertase Oxa1/YidC/SpoIIIJ (COG0706): ABU_RS08110 (WP_012147605.1, 533 aa)
Not found in this genome: SecB (COG1952), Oxa1 (COG1422)
